One subsystem of KBase model GCF_000020065.1, a genome-scale metabolic model of Metamycoplasma arthritidis 158L3-1: 5 reactions.
The model file names no subsystems; reactions are grouped by the subsystem or pathway that their identifiers have in BiGG, VMH, KEGG or MetaCyc, so a group may be only a fragment of its pathway.

reaction | equation | compartment | EC | gene rule | PMID
Phosphoenolpyruvate:D-erythrose-4-phosphate C-(1-carboxyvinyl)transferase (phosphate hydrolysing, 2-carboxy-2-oxoethyl-forming) | H2O + Phosphoenolpyruvate + D-Erythrose4-phosphate => Phosphate + DAHP | cytosol | 2.5.1.54, 4.1.2.15 | - | -
2-Dehydro-3-deoxy-D-arabino-heptonate 7-phosphate phosphate-lyase (cyclyzing) | DAHP => Phosphate + 5-Dehydroquinate | cytosol | 4.2.3.4 | - | -
3-Dehydroquinate hydro-lyase | 5-Dehydroquinate => H2O + 3-Dehydroshikimate | cytosol | 4.2.1.10 | - | -
3-Dehydroshikimate hydro-lyase | 3-Dehydroshikimate => H2O + Protocatechuate | cytosol | 4.2.1.118 | - | -
Chorismate pyruvate-lyase (amino-accepting) | Pyruvate + L-Glutamate + H+ + Anthranilate => L-Glutamine + Chorismate | cytosol | 4.1.3.27 | - | -

Subsystem: Phenylalanine, tyrosine and tryptophan biosynthesis